Fatty Acid Degradation in Rhodobacter aestuarii DSM 19945
Subsystem of EMBL GEMs Rhodobacter aestuarii DSM 19945, a genome-scale metabolic model of Rhodobacter aestuarii DSM 19945. It holds 3 reactions and 2 genes.
The model file names no subsystems; reactions are grouped by the subsystem or pathway that their identifiers have in BiGG, VMH, KEGG or MetaCyc, so a group may be only a fragment of its pathway.

- Crotonoyl-CoA + H+ + Nicotinamide adenine dinucleotide - reduced → Butanoyl-CoA + Nicotinamide adenine dinucleotide in the cytosol. Acyl-CoA dehydrogenase (butanoyl-CoA) (EC 1.3.99.2), encoded by WP_076483377.1.
- H+ + Trans-Hex-2-enoyl-CoA + Nicotinamide adenine dinucleotide - reduced → Hexanoyl-CoA (n-C6:0CoA) + Nicotinamide adenine dinucleotide in the cytosol. Acyl-CoA dehydrogenase (hexanoyl-CoA) (EC 1.3.1.44), encoded by WP_076483377.1.
- ATP + Coenzyme A + Tetradecanoate (n-C14:0) → AMP + Diphosphate + Tetradecanoyl-CoA (n-C14:0CoA) in the cytosol. Fatty acid  CoA ligase  tetradecanoate, encoded by WP_076483852.1.